A KEGG organism pathway
Organism: Micrococcus terreus (Prokaryotes > Bacteria > Actinomycetota > Micrococcus)
Genes are placed on KEGG's reference pathway by orthology. The organism may not use every step.

## Interactions and regulation (reference wiring, genes placed by orthology)
* Orthophosphate is linked to the complex of pstB + pstA + pstC + pstS (relation type not given).
* L-Glutamine is linked to the complex of R3I42_07280 [glnQ] + R3I42_07275 [glnH] (relation type not given).
* Teichoic acid is linked to the complex of R3I42_02365 [tagH] + R3I42_02370 [tagG] (relation type not given).
* Lipo-oligosaccharide is linked to R3I42_00070 [nodI] (relation type not given).
* Hemine is linked to the complex of R3I42_00335 [hrtA] + R3I42_00340 [hrtB] (relation type not given).
* Spermidine/Putrescine is linked to the complex of R3I42_08825 [potA] + R3I42_08820 [potB] + R3I42_08815 [potC] + R3I42_08830 [potD] (relation type not given).
* L-Glutamate is linked to the complex of R3I42_06340 [gluA] + R3I42_06355 [gluD] + R3I42_06350 [gluC] + R3I42_06345 [gluB] (relation type not given).
* Lipoprotein is linked to R3I42_08610 [lolD] (relation type not given).
* Maltose/Maltodextrin is linked to the complex of ugpC/R3I42_13775 [msmX] + R3I42_13760 [malF] + R3I42_13755 [malE] (relation type not given).
* Betaine/Choline/L-Proline is linked to the complex of R3I42_14125 [opuA] + R3I42_14115 [opuBD]/R3I42_14120 [opuBD] + R3I42_14110 [opuC] (relation type not given).
* Galactose oligosaccharide/Cyclomaltodextrin/Maltodextrin is linked to the complex of ugpC/R3I42_13775 [msmX] + R3I42_13765 [ganQ] (relation type not given).
* L-Valine/L-Leucine/L-Isoleucine is linked to the complex of R3I42_09920 [livF]/R3I42_13330 [livF] + R3I42_09925 [livG] + R3I42_09930 [livM] + R3I42_09935 [livH] + R3I42_09940 [livK] (relation type not given).
* Melibiose/Raffinose/Isomaltotriose is linked to ugpC/R3I42_13775 [msmX] (relation type not given).
* Mannitol/D-Sorbitol is linked to ugpC/R3I42_13775 [msmX] (relation type not given).
* D-Methionine is linked to the complex of R3I42_12600 [metN]/R3I42_03005 [metN]/R3I42_06125 [metN] + R3I42_12605 [metI]/R3I42_03010 [metI]/R3I42_06130 [metI] + R3I42_12610 [metQ]/R3I42_03000 [metQ]/R3I42_06135 [metQ] (relation type not given).
* Sucrose/Maltose/alpha,alpha-Trehalose is linked to ugpC/R3I42_13775 [msmX] (relation type not given).
* Oligopeptide is linked to R3I42_11775 [oppF] (relation type not given).
* alpha,alpha-Trehalose/Maltose is linked to the complex of R3I42_00010 [thuG] + R3I42_00005 [thuF] + R3I42_14260 [thuE] (relation type not given).
* Glutathione is linked to the complex of R3I42_06410 [gsiD] + R3I42_06420 [gsiB] (relation type not given).
* Cellobiose is linked to ugpC/R3I42_13775 [msmX] (relation type not given).
* alpha-1,5-L-Arabinobiose/alpha-1,5-L-Arabinotriose/alpha-1,5-L-Arabinotetraose is linked to ugpC/R3I42_13775 [msmX] (relation type not given).
* Chitobiose is linked to ugpC/R3I42_13775 [msmX] (relation type not given).
* Coelichelin/Fe-enterobactin is linked to the complex of R3I42_10595 [fagD] + R3I42_10600 [fepD] + R3I42_10610 [fepC] + R3I42_10605 [fepG] (relation type not given).
* D-Glucose/D-Mannose is linked to ugpC/R3I42_13775 [msmX] (relation type not given).
* Adenosine/Inosine/Uridine is linked to the complex of R3I42_00165 [bmpA] + R3I42_00180 [nupC] + R3I42_00170 [nupA] + R3I42_00175 [nupB] (relation type not given).
* Zinc cation/Manganese/Fe2+ is linked to R3I42_01825 [troB] (relation type not given).
* Biotin is linked to the complex of R3I42_03755 [bioN] + R3I42_03760 [bioM] + R3I42_03765 [bioY] (relation type not given).
* Biotin is linked to the complex of R3I42_08660 [ecfT] + R3I42_03765 [bioY] (relation type not given).

## Genes
* R3I42_08830: spermidine/putrescine ABC transporter substrate-binding protein [K11069]
* R3I42_08815: ABC transporter permease [K11070]
* R3I42_08820: ABC transporter permease [K11071]
* R3I42_08825: ABC transporter ATP-binding protein [K11072; EC 7.6.2.11]
* R3I42_14110: ABC transporter substrate-binding protein [K05845]
* R3I42_14115: ABC transporter permease subunit [K05846]
* R3I42_14120: ABC transporter permease [K05846]
* R3I42_14125: ATP-binding cassette domain-containing protein [K05847; EC 7.6.2.9]
* R3I42_13755: maltose ABC transporter substrate-binding protein [K10108]
* R3I42_13760: ABC transporter permease subunit [K10109]
* ugpC (R3I42_13745): sn-glycerol-3-phosphate ABC transporter ATP-binding protein UgpC [K10112; EC 7.5.2.-]
* R3I42_13775: ABC transporter ATP-binding protein [K10112; EC 7.5.2.-]
* ugpC (R3I42_00015): sn-glycerol-3-phosphate ABC transporter ATP-binding protein UgpC [K10112; EC 7.5.2.-]
* R3I42_13765: sugar ABC transporter permease [K15772]
* R3I42_14260: extracellular solute-binding protein [K10236]
* R3I42_00005: sugar ABC transporter permease [K10237]
* R3I42_00010: carbohydrate ABC transporter permease [K10238]
* R3I42_00165: BMP family ABC transporter substrate-binding protein [K07335]
* R3I42_00175: ABC transporter permease [K23535]
* R3I42_00180: ABC transporter permease [K23536]
* R3I42_00170: ABC transporter ATP-binding protein [K23537]
* pstS (R3I42_11675): phosphate ABC transporter substrate-binding protein PstS [K02040]
* pstC (R3I42_11680): phosphate ABC transporter permease subunit PstC [K02037]
* pstA (R3I42_11685): phosphate ABC transporter permease PstA [K02038]
* pstB (R3I42_11690): phosphate ABC transporter ATP-binding protein PstB [K02036; EC 7.3.2.1]
* R3I42_07275: ABC transporter substrate-binding protein/permease [K10036]
* R3I42_07280: amino acid ABC transporter ATP-binding protein [K10038; EC 7.4.2.1]
* R3I42_06345: glutamate ABC transporter substrate-binding protein [K10005]
* R3I42_06350: ABC transporter permease subunit [K10006]
* R3I42_06355: amino acid ABC transporter permease [K10007]
* R3I42_06340: amino acid ABC transporter ATP-binding protein [K10008; EC 7.4.2.1]
* R3I42_09940: ABC transporter substrate-binding protein [K01999]
* R3I42_09935: branched-chain amino acid ABC transporter permease [K01997]
* R3I42_09930: branched-chain amino acid ABC transporter permease [K01998]
* R3I42_09925: ABC transporter ATP-binding protein [K01995]
* R3I42_09920: ABC transporter ATP-binding protein [K01996]
* R3I42_13330: ATP-binding cassette domain-containing protein [K01996]
* R3I42_12610: MetQ/NlpA family ABC transporter substrate-binding protein [K02073]
* R3I42_03000: MetQ/NlpA family ABC transporter substrate-binding protein [K02073]
* R3I42_06135: MetQ/NlpA family ABC transporter substrate-binding protein [K02073]
* R3I42_12605: methionine ABC transporter permease [K02072]
* R3I42_03010: methionine ABC transporter permease [K02072]
* R3I42_06130: methionine ABC transporter permease [K02072]
* R3I42_12600: ATP-binding cassette domain-containing protein [K02071]
* R3I42_03005: methionine ABC transporter ATP-binding protein [K02071]
* R3I42_06125: ATP-binding cassette domain-containing protein [K02071]
* R3I42_11775: ABC transporter ATP-binding protein [K10823]
* R3I42_06420: ABC transporter family substrate-binding protein [K13889]
* R3I42_06410: ABC transporter permease [K13891]
* R3I42_10595: iron-siderophore ABC transporter substrate-binding protein [K25286]
* R3I42_10600: iron ABC transporter permease [K23186]
* R3I42_10605: iron chelate uptake ABC transporter family permease subunit [K23187]
* R3I42_10610: ABC transporter ATP-binding protein [K23188; EC 7.2.2.17, 7.2.2.-]
* R3I42_01825: ABC transporter ATP-binding protein [K11710; EC 7.2.2.5]
* R3I42_03765: biotin transporter BioY [K03523]
* R3I42_03755: CbiQ family ECF transporter T component [K16783]
* R3I42_03760: ABC transporter ATP-binding protein [K16784; EC 7.6.2.-]
* R3I42_08660: energy-coupling factor transporter transmembrane component T [K16785]
* R3I42_02370: ABC transporter permease [K09692]
* R3I42_02365: ABC transporter ATP-binding protein [K09693; EC 7.5.2.4]
* R3I42_00070: ABC transporter ATP-binding protein [K09695]
* R3I42_00340: ABC transporter permease [K09813]
* R3I42_00335: ABC transporter ATP-binding protein [K09814; EC 7.6.2.-]
* R3I42_08610: ATP-binding cassette domain-containing protein [K09810; EC 7.6.2.-]
* ftsX (R3I42_01735): permease-like cell division protein FtsX [K09811]
* ftsE (R3I42_01730): cell division ATP-binding protein FtsE [K09812]
* R3I42_10355: ABC transporter ATP-binding protein [K18887]
* R3I42_10350: ABC transporter ATP-binding protein [K18888]
* cydC (R3I42_04870): thiol reductant ABC exporter subunit CydC [K16014]

This pathway is ABC transporters - Micrococcus terreus.
KEGG pathway mteu02010
Class: Environmental Information Processing > Membrane transport

The ATP-binding cassette (ABC) transporters form one of the largest known protein families, and are widespread in bacteria, archaea, and eukaryotes. They couple ATP hydrolysis to active transport of a wide variety of substrates such as ions, sugars, lipids, sterols, peptides, proteins, and drugs. The structure of a prokaryotic ABC transporter usually consists of three components; typically two integral membrane proteins each having six transmembrane segments, two peripheral proteins that bind and hydrolyze ATP, and a periplasmic (or lipoprotein) substrate-binding protein. Many of the genes for the three components form operons as in fact observed in many bacterial and archaeal genomes. On the other hand, in a typical eukaryotic ABC transporter, the membrane spanning protein and the ATP-binding protein are fused, forming a multi-domain protein with the membrane-spanning domain (MSD) and the nucleotide-binding domain (NBD).
